Glutathione biosynthesis in Panicum hallii var. hallii

Class: Sulfur metabolism. Proteins placed by automatic annotation (unreviewed entries).

Sub-pathway: glutathione from L-cysteine and L-glutamate
Step 1 of 2: glutamate--cysteine ligase (EC 6.3.2.2). Genes: GQ55_5G420100 (A0A2T7DP01), GQ55_3G099500 (A0A2T7E7P0)
  L-cysteine + L-glutamate + ATP = gamma-L-glutamyl-L-cysteine + ADP + phosphate + H(+) [RHEA:13285]
Step 2 of 2: glutathione synthase (EC 6.3.2.3). Genes: GQ55_8G241200 (A0A2T7CQL7)
  gamma-L-glutamyl-L-cysteine + glycine + ATP = glutathione + ADP + phosphate + H(+) [RHEA:13557]

Not placed at a step:
Other members. Genes: GQ55_3G423100 (A0A2T7EHI8)
